Pentose phosphate pathway - Luteococcus struthionis OSA5
KEGG pathway lstr00030
Organism: Luteococcus struthionis OSA5
Projected from a reference pathway through KEGG orthologs, so not all of it need apply to this organism.
Only part of this genome's gene assignments is listed here.
Class: Metabolism > Carbohydrate metabolism

Reactions
- alpha-D-Ribose 1-phosphate <=> D-Ribose 5-phosphate (R01057, EC 5.4.2.2). Catalysed by phosphoglucomutase: pgm (ACOAMO_13800).
